# Pantothenate and CoA biosynthesis - Bacillus caldolyticus
KEGG pathway bcal00770
Organism: Bacillus caldolyticus (Prokaryotes > Bacteria > Bacilli > Geobacillus)
Derived from the reference map by orthology, which does not show that the pathway is active here.
Class: Metabolism > Metabolism of cofactors and vitamins

Pantothenate biosynthesis, valine/L-aspartate => pantothenate (module M00119, complete in this genome)
(1) L-Valine <=> 3-Methyl-2-oxobutanoic acid. L-Valine + 2-Oxoglutarate <=> 3-Methyl-2-oxobutanoic acid + L-Glutamate (R01214, EC 2.6.1.42). Catalysed by branched-chain amino acid aminotransferase: CWI35_14930.
(2) 3-Methyl-2-oxobutanoic acid => 2-Dehydropantoate. 5,10-Methylenetetrahydrofolate + 3-Methyl-2-oxobutanoic acid + H2O <=> Tetrahydrofolate + 2-Dehydropantoate (R01226, EC 2.1.2.11). Catalysed by 3-methyl-2-oxobutanoate hydroxymethyltransferase: panB (CWI35_17540).
(3) 2-Dehydropantoate <=> (R)-Pantoate. (R)-Pantoate + NADP+ <=> 2-Dehydropantoate + NADPH + H+ (R02472, EC 1.1.1.169). Catalysed by 2-dehydropantoate 2-reductase: CWI35_04675, CWI35_07130.
(4) New starting compound: L-Aspartate => beta-Alanine. L-Aspartate <=> beta-Alanine + CO2 (R00489, EC 4.1.1.11). Catalysed by aspartate 1-decarboxylase: panD (CWI35_17550).
(5) (R)-Pantoate + beta-Alanine => Pantothenate. ATP + (R)-Pantoate + beta-Alanine <=> AMP + Diphosphate + Pantothenate (R02473, EC 6.3.2.1). Catalysed by pantoate--beta-alanine ligase: CWI35_17545.

Coenzyme A biosynthesis, pantothenate => CoA (module M00120, complete in this genome)
(1) Pantothenate => D-4'-Phosphopantothenate. ATP + Pantothenate <=> ADP + D-4'-Phosphopantothenate (R03018, EC 2.7.1.33). Catalysed by type III pantothenate kinase: CWI35_10155.
(2) D-4'-Phosphopantothenate => (R)-4'-Phosphopantothenoyl-L-cysteine. CTP + D-4'-Phosphopantothenate + L-Cysteine <=> CMP + Diphosphate + (R)-4'-Phosphopantothenoyl-L-cysteine (R04231, EC 6.3.2.5). Catalysed by phosphopantothenoylcysteine decarboxylase / phosphopantothenate---cysteine ligase: coaBC (CWI35_04420).
(3) (R)-4'-Phosphopantothenoyl-L-cysteine => Pantetheine 4'-phosphate. (R)-4'-Phosphopantothenoyl-L-cysteine <=> Pantetheine 4'-phosphate + CO2 (R03269, EC 4.1.1.36). Catalysed by phosphopantothenoylcysteine decarboxylase / phosphopantothenate---cysteine ligase: coaBC.
(4) Pantetheine 4'-phosphate <=> Dephospho-CoA. ATP + Pantetheine 4'-phosphate <=> Diphosphate + Dephospho-CoA (R03035, EC 2.7.7.3). Catalysed by pantetheine-phosphate adenylyltransferase: CWI35_04720.
(5) Dephospho-CoA => CoA. ATP + Dephospho-CoA <=> ADP + CoA (R00130, EC 2.7.1.24). Catalysed by dephospho-CoA kinase: CWI35_14565.

Further reactions
3-Aminopropanal => beta-Alanine. 3-Aminopropanal + NAD+ + H2O <=> beta-Alanine + NADH + H+ (R00904, EC 1.2.1.3). Catalysed by aldehyde dehydrogenase (NAD+): CWI35_00235.
CoA + Apo-[acyl-carrier protein] => Acyl-carrier protein + Adenosine 3',5'-bisphosphate. CoA + Apo-[acyl-carrier protein] <=> Adenosine 3',5'-bisphosphate + Acyl-carrier protein (R01625, EC 2.7.8.7). Catalysed by holo-[acyl-carrier protein] synthase: CWI35_09210.
Pyruvate => (S)-2-Acetolactate. (S)-2-Acetolactate + CO2 <=> 2 Pyruvate (R00226, EC 2.2.1.6). Catalysed by acetolactate synthase I/II/III large subunit: CWI35_08235, ilvB (CWI35_14940); acetolactate synthase I/III small subunit: CWI35_14945.
(S)-2-Acetolactate => (R)-2,3-Dihydroxy-3-methylbutanoate. (R)-2,3-Dihydroxy-3-methylbutanoate + NADP+ <=> (S)-2-Acetolactate + NADPH + H+ (R04439, EC 1.1.1.86). Catalysed by ketol-acid reductoisomerase: CWI35_14950.
(R)-2,3-Dihydroxy-3-methylbutanoate => 3-Methyl-2-oxobutanoic acid. (R)-2,3-Dihydroxy-3-methylbutanoate <=> 3-Methyl-2-oxobutanoic acid + H2O (R04441, EC 4.2.1.9). Catalysed by dihydroxy-acid dehydratase: ilvD (CWI35_00190).
Pantetheine => Pantetheine 4'-phosphate. ATP + Pantetheine <=> ADP + Pantetheine 4'-phosphate (R02971, EC 2.7.1.33). Catalysed by type III pantothenate kinase: CWI35_10155.
N-((R)-Pantothenoyl)-L-cysteine => (R)-4'-Phosphopantothenoyl-L-cysteine. ATP + N-((R)-Pantothenoyl)-L-cysteine <=> ADP + (R)-4'-Phosphopantothenoyl-L-cysteine (R04391, EC 2.7.1.33). Catalysed by type III pantothenate kinase: CWI35_10155.

Modules complete in this genome
Valine/isoleucine biosynthesis, pyruvate => valine / 2-oxobutanoate => isoleucine (M00019)
Pantothenate biosynthesis, valine/L-aspartate => pantothenate (M00119)
Coenzyme A biosynthesis, pantothenate => CoA (M00120)
